# Aminoacyl-tRNA biosynthesis - Pyramidobacter sp. YE332
KEGG pathway pyy00970
Organism: Pyramidobacter sp. YE332 (Prokaryotes > Bacteria > Synergistota > Pyramidobacter)
The steps and any description are KEGG's general ones. This genome's genes are matched to them by orthology.
Class: Genetic Information Processing > Translation

[Reactions]
* L-Tyrosine => L-Tyrosyl-tRNA(Tyr). ATP + L-Tyrosine + tRNA(Tyr) <=> AMP + Diphosphate + L-Tyrosyl-tRNA(Tyr) (R02918, EC 6.1.1.1). Catalysed by tyrosyl-tRNA synthetase: tyrS (RAH42_09390).
* L-Alanine => L-Alanyl-tRNA. ATP + L-Alanine + tRNA(Ala) <=> AMP + Diphosphate + L-Alanyl-tRNA (R03038, EC 6.1.1.7). Catalysed by alanyl-tRNA synthetase: alaS (RAH42_06995), RAH42_11305.
* L-Arginine => L-Arginyl-tRNA(Arg). ATP + L-Arginine + tRNA(Arg) <=> AMP + Diphosphate + L-Arginyl-tRNA(Arg) (R03646, EC 6.1.1.19). Catalysed by arginyl-tRNA synthetase: RAH42_03580.
* L-Asparagine => L-Asparaginyl-tRNA(Asn). ATP + L-Asparagine + tRNA(Asn) <=> AMP + Diphosphate + L-Asparaginyl-tRNA(Asn) (R03648, EC 6.1.1.22). Catalysed by asparaginyl-tRNA synthetase: asnS (RAH42_01590).
* L-Asparaginyl-tRNA(Asn) => L-Aspartyl-tRNA(Asn). L-Asparaginyl-tRNA(Asn) + L-Glutamate + Orthophosphate + ADP <=> L-Aspartyl-tRNA(Asn) + L-Glutamine + ATP + H2O (R04212, EC 6.3.5.6). Catalysed by aspartyl-tRNA(Asn)/glutamyl-tRNA(Gln) amidotransferase subunit A: gatA (RAH42_05280); aspartyl-tRNA(Asn)/glutamyl-tRNA(Gln) amidotransferase subunit B: gatB (RAH42_05275); aspartyl-tRNA(Asn)/glutamyl-tRNA(Gln) amidotransferase subunit C: gatC (RAH42_05285).
* L-Cysteine => L-Cysteinyl-tRNA(Cys). ATP + L-Cysteine + tRNA(Cys) <=> AMP + Diphosphate + L-Cysteinyl-tRNA(Cys) (R03650, EC 6.1.1.16). Catalysed by cysteinyl-tRNA synthetase: cysS (RAH42_09685).
* Glutaminyl-tRNA => L-Glutamyl-tRNA(Gln). Glutaminyl-tRNA + L-Glutamate + Orthophosphate + ADP <=> L-Glutamyl-tRNA(Gln) + L-Glutamine + ATP + H2O (R03905, EC 6.3.5.7). Catalysed by aspartyl-tRNA(Asn)/glutamyl-tRNA(Gln) amidotransferase subunit A: gatA; aspartyl-tRNA(Asn)/glutamyl-tRNA(Gln) amidotransferase subunit B: gatB; aspartyl-tRNA(Asn)/glutamyl-tRNA(Gln) amidotransferase subunit C: gatC.
* Glycine => Glycyl-tRNA(Gly). ATP + Glycine + tRNA(Gly) <=> AMP + Diphosphate + Glycyl-tRNA(Gly) (R03654, EC 6.1.1.14). Catalysed by glycyl-tRNA synthetase alpha chain: RAH42_07610; glycyl-tRNA synthetase beta chain: glyS (RAH42_07605).
* L-Histidine => L-Histidyl-tRNA(His). ATP + L-Histidine + tRNA(His) <=> AMP + Diphosphate + L-Histidyl-tRNA(His) (R03655, EC 6.1.1.21). Catalysed by histidyl-tRNA synthetase: hisS (RAH42_04935).
* L-Isoleucine => L-Isoleucyl-tRNA(Ile). ATP + L-Isoleucine + tRNA(Ile) <=> AMP + Diphosphate + L-Isoleucyl-tRNA(Ile) (R03656, EC 6.1.1.5). Catalysed by isoleucyl-tRNA synthetase: ileS (RAH42_09890).
* L-Leucine => L-Leucyl-tRNA. ATP + L-Leucine + tRNA(Leu) <=> AMP + Diphosphate + L-Leucyl-tRNA (R03657, EC 6.1.1.4). Catalysed by leucyl-tRNA synthetase: leuS (RAH42_09315).
* L-Lysine => L-Lysyl-tRNA. ATP + L-Lysine + tRNA(Lys) <=> AMP + Diphosphate + L-Lysyl-tRNA (R03658, EC 6.1.1.6). Catalysed by lysyl-tRNA synthetase, class II: lysS (RAH42_05305).
* L-Methionine => L-Methionyl-tRNA. ATP + L-Methionine + tRNA(Met) <=> AMP + Diphosphate + L-Methionyl-tRNA (R03659, EC 6.1.1.10). Catalysed by methionyl-tRNA synthetase: metG (RAH42_11145).
* L-Methionyl-tRNA + 10-Formyltetrahydrofolate <=> Tetrahydrofolate + N-Formylmethionyl-tRNA (R03940, EC 2.1.2.9). Catalysed by methionyl-tRNA formyltransferase: fmt (RAH42_06950).
* L-Phenylalanine => L-Phenylalanyl-tRNA(Phe). ATP + L-Phenylalanine + tRNA(Phe) <=> AMP + Diphosphate + L-Phenylalanyl-tRNA(Phe) (R03660, EC 6.1.1.20). Catalysed by phenylalanyl-tRNA synthetase alpha chain: pheS (RAH42_06400); phenylalanyl-tRNA synthetase beta chain: pheT (RAH42_06395).
* L-Proline => L-Prolyl-tRNA(Pro). ATP + L-Proline + tRNA(Pro) <=> AMP + Diphosphate + L-Prolyl-tRNA(Pro) (R03661, EC 6.1.1.15). Catalysed by prolyl-tRNA synthetase: proS (RAH42_11400).
* L-Serine => L-Seryl-tRNA(Ser). ATP + L-Serine + tRNA(Ser) <=> AMP + Diphosphate + L-Seryl-tRNA(Ser) (R03662, EC 6.1.1.11). Catalysed by seryl-tRNA synthetase: serS (RAH42_09655).
* L-Threonine => L-Threonyl-tRNA(Thr). ATP + L-Threonine + tRNA(Thr) <=> AMP + Diphosphate + L-Threonyl-tRNA(Thr) (R03663, EC 6.1.1.3). Catalysed by threonyl-tRNA synthetase: thrS (RAH42_06445).
* L-Tryptophan => L-Tryptophanyl-tRNA(Trp). ATP + L-Tryptophan + tRNA(Trp) <=> AMP + Diphosphate + L-Tryptophanyl-tRNA(Trp) (R03664, EC 6.1.1.2). Catalysed by tryptophanyl-tRNA synthetase: trpS (RAH42_07995).
* L-Valine => L-Valyl-tRNA(Val). ATP + L-Valine + tRNA(Val) <=> AMP + Diphosphate + L-Valyl-tRNA(Val) (R03665, EC 6.1.1.9). Catalysed by valyl-tRNA synthetase: RAH42_06660.
* L-Aspartate => L-Aspartyl-tRNA(Asp). tRNA(Asp) + L-Aspartate + ATP <=> L-Aspartyl-tRNA(Asp) + Diphosphate + AMP (R05577, EC 6.1.1.12). Catalysed by aspartyl-tRNA synthetase: aspS (RAH42_04940).
* L-Glutamate => L-Glutamyl-tRNA(Glu). tRNA(Glu) + L-Glutamate + ATP <=> L-Glutamyl-tRNA(Glu) + Diphosphate + AMP (R05578, EC 6.1.1.17). Catalysed by glutamyl-tRNA synthetase: gltX (RAH42_06725).
* L-Serine => L-Seryl-tRNA(Sec). ATP + L-Serine + tRNA(Sec) <=> AMP + Diphosphate + L-Seryl-tRNA(Sec) (R08218, EC 6.1.1.11). Catalysed by seryl-tRNA synthetase: serS.
* L-Seryl-tRNA(Sec) => L-Selenocysteinyl-tRNA(Sec). L-Seryl-tRNA(Sec) + Selenophosphoric acid <=> L-Selenocysteinyl-tRNA(Sec) + Orthophosphate (R08219, EC 2.9.1.1). Catalysed by L-seryl-tRNA(Ser) seleniumtransferase: selA (RAH42_08555).
